Tyrosine metabolism in Kaistella daneshvariae
Subsystem of 2487074.3 (emmamglass/ProbioticsAndWomensHealth), a genome-scale metabolic model of Kaistella daneshvariae. It holds 8 reactions and 8 genes.
The model file names no subsystems; reactions are grouped by the subsystem or pathway that their identifiers have in BiGG, VMH, KEGG or MetaCyc, so a group may be only a fragment of its pathway.
The model names genes by KEGG entries, such as scn:Solca_0543. These are probably homologs, not this organism's own genes.

1. 3-Fumarylpyruvate Fumarylhydrolase (rxn00801_c), EC 3.7.1.-, 3.7.1.20, 3.7.1.5
   3-Fumarylpyruvate + H2O -> Pyruvate + H+ + Fumarate  (cytosol)
   Genes: scn:Solca_0543

2. 3,4-Dihydroxyphenylglycolaldehyde Reductase (rxn38318_c), EC 1.1.1.1
   3,4-Dihydroxymandelaldehyde + NADH + H+ <-> 3,4-Dihydroxyphenylethyleneglycol + NAD  (cytosol)
   Genes: msal:DSM43276_04508 or brl:BZG35_12830

3. Homogentisate 1,2-dioxygenase (rxn32572_c), EC 1.13.11.5
   Homogentisate + O2 -> 4-Maleylacetoacetate + H+  (cytosol)
   Genes: cnr:EB819_01750

4. 4-Maleylacetoacetate cis-trans-isomerase (rxn02276_c), EC 5.2.1.2
   4-Maleylacetoacetate <-> Fumarylacetoacetate  (cytosol)

5. 4-Fumarylacetoacetate fumarylhydrola (rxn38106_c), EC 3.7.1.2
   Fumarylacetoacetate + H2O -> H+ + Fumarate + Acetoacetate  (cytosol)
   Genes: cnr:EB819_01730

6. L Tyrosine Carboxy Lyase Tyramine Forming (rxn31401_c), EC 4.1.1.25, 4.1.1.28
   H+ + L-Tyrosine -> Tyramine + CO2  (cytosol)
   Genes: lut:Lupro_07925

7. 3,4-Dihydroxy-L-Phenylalanine Carboxy-Lyase (rxn01499_c), EC 4.1.1.25, 4.1.1.28
   L-Dopa + H+ -> Dopamine + CO2  (cytosol)
   Genes: lut:Lupro_07925

8. 3,4-Dihydroxy-L-Phenylalanine:Oxygen 4,5-Oxidoreductase (Recyclizing) (rxn01494_c), EC 1.13.11.-, 1.13.11.29
   O2 + L-Dopa -> 4-(L-Alanin-3-yl)-2-hydroxy-cis,cis-muconate 6-semialdehyde + H+  (cytosol)
   Genes: ctak:4412677_02316 or mtv:RVBD_0781

Genes: scn:Solca_0543, msal:DSM43276_04508, brl:BZG35_12830, cnr:EB819_01750, lut:Lupro_07925, cnr:EB819_01730, ctak:4412677_02316, mtv:RVBD_0781